One subsystem of 2592067.3 (emmamglass/ProbioticsAndWomensHealth), a genome-scale metabolic model of Tsukamurella asaccharolytica: 19 reactions and 31 genes.
The model file names no subsystems; reactions are grouped by the subsystem or pathway that their identifiers have in BiGG, VMH, KEGG or MetaCyc, so a group may be only a fragment of its pathway.
Identifiers like cbw:RR42_s3042 are KEGG genes, often of other species, which seem to stand in for this genome's matching genes.

1. 3-hydroxypimeloyl-CoA:NAD+ oxidoreductase, EC 1.1.1.259
   3-Hydroxypimelyl-CoA + NAD <-> 3-Ketopimelyl-CoA + NADH + H+  (cytosol)
   Genes: cbw:RR42_s3042 or tsm:ASU32_23720 or tsm:ASU32_01915

2. (S)-3-Hydroxybutanoyl-CoA:NADP+ oxidoreductase, EC 1.1.1.157
   NADPH + H+ + Acetoacetyl-CoA <-> NADP + (S)-3-Hydroxybutyryl-CoA  (cytosol)
   Genes: tsm:ASU32_12220 or tsm:ASU32_07700 or tsm:ASU32_20930

3. 2-Hydroxy-4-oxobutane-1,2,4-tricarboxylate 2,3-hydro-lyase, EC 4.2.1.83
   4-Carboxy-4-hydroxy-2-oxoadipate <-> 4-Oxalomesaconate + H2O  (cytosol)
   Genes: muz:H4N58_01855 or aad:TC41_1507

4. 4-Hydroxy-4-Methyl-2-Oxoglutarate Pyruvate-Lyase (Pyruvate-Forming), EC 4.1.3.17
   Parapyruvate <-> 2 Pyruvate  (cytosol)
   Genes: hhf:E2K99_23450

5. 4-Carboxy-4-Hydroxy-2-Oxoadipate Oxaloacetate-Lyase (Pyruvate-Forming), EC 4.1.3.17
   4-Carboxy-4-hydroxy-2-oxoadipate <-> Pyruvate + Oxaloacetate  (cytosol)
   Genes: hhf:E2K99_23450

6. 4-Carboxymuconolactone carboxy-lyase, EC 4.1.1.44
   4-Carboxymuconolactone + H+ -> CO2 + 3-oxoadipate-enol-lactone  (cytosol)
   Genes: rgu:A4W93_05510 or ddr:Deide_1p01340 or fre:Franean1_2975

7. 4-Carboxymethylbut-3-en-4-olide enol-lactonohydrolase, EC 3.1.1.24
   3-oxoadipate-enol-lactone + H2O <-> 3-Oxoadipate + H+  (cytosol)
   Genes: shy:SHJG_5284 or mhi:Mhar_0725 or ddr:Deide_1p01340 or spun:BFF78_38780 or palk:PSAKL28_38830 or cuh:BJN34_36105 or plab:C6361_11395 or aoi:AORI_6018 or tpr:Tpau_2283

8. Succinyl-CoA:3-oxoadipate CoA-transferase, EC 2.8.3.6
   Succinyl-CoA + 3-Oxoadipate <-> Succinate + 3-Oxoadipyl-CoA  (cytosol)
   Genes: tsm:ASU32_06515 or tsm:ASU32_06510

9. Catechol:oxygen 2,3-oxidoreductase(decyclizing), EC 1.13.11.2
   Catechol + O2 -> 2-Hydroxymuconic semialdehyde + H+  (cytosol)
   Genes: pna:Pnap_0614

10. 2-Hydroxymuconate-Semialdehyde Formylhydrolase, EC 3.7.1.9
   2-Hydroxymuconic semialdehyde + H2O -> Formate + H+ + Oxopent-4-enoate  (cytosol)
   Genes: psee:FRP1_12950

11. 2,3-dihydroxybenzenesulfonate 2,3-dioxygenase, EC 1.13.11.2
   3-Sulfocatechol + H2O + O2 -> 2-Hydroxymuconate + 2 H+ + Sulfite  (cytosol)
   Genes: pna:Pnap_0614

12. pimeloyl-CoA:NAD+ oxidoreductase, EC 1.3.1.62
   NAD + Pimeloyl-CoA <-> 6-Carboxyhex-2-enoyl-CoA + NADH + H+  (cytosol)
   Genes: rme:Rmet_5530

13. benzoate 1,2-dioxygenase, EC 1.14.12.10
   NADH + O2 + H+ + Benzoate -> cis-1,2-dihydroxybenzoate + NAD  (cytosol)
   Genes: vpd:VAPA_1c22400

14. rxn03898, EC 1.14.12.10
   NADPH + O2 + H+ + Benzoate -> NADP + cis-1,2-dihydroxybenzoate  (cytosol)
   Genes: vpd:VAPA_1c22400

15. Catechol:oxygen 1,2-oxidoreductase(decyclizing), EC 1.13.11.1
   O2 + Catechol -> cis,cis-Muconate + 2 H+  (cytosol)
   Genes: tsm:ASU32_06525

16. 2,5-Dihydro-5-oxofuran-2-acetate lyase (decyclizing), EC 5.5.1.1
   H+ + cis,cis-Muconate <-> (+)-Muconolactone  (cytosol)
   Genes: sphj:BSL82_18095

17. (S)-5-oxo-2,5-dihydrofuran-2-acetate delta3-delat2-isomerase, EC 5.3.3.4
   (+)-Muconolactone -> 3-oxoadipate-enol-lactone  (cytosol)
   Genes: tsm:ASU32_06520

18. rxn03864, EC 1.1.1.-
   2-Hydroxycyclohexane-1-carboxyl-CoA + NAD -> 2-Oxocyclohexane-1-carbonyl-CoA + NADH + H+  (cytosol)
   Genes: sfh:SFHH103_03023

19. Protocatechuate:oxygen 3,4-oxidoreductase (decyclizing), EC 1.13.11.3
   O2 + Protocatechuate -> 3-Carboxy-cis,cis-muconate + 2 H+  (cytosol)
   Genes: rag:B739_1836

Subsystem: Benzoate degradation